Organism: Ricinus communis. PlantSEED functional roles with their genes and reactions; genes were assigned by protein similarity to curated Arabidopsis enzymes.

GTP cyclohydrolase II (EC 3.5.4.25)
  genes: 28829.m000073, 29838.m001633, 28653.m000061
  3 H2O + GTP => PPi + Formate + 2 H+ + 2,5-Diamino-6-(5'-phosphoribosylamino)-4-pyrimidineone
Diaminohydroxyphosphoribosylaminopyrimidine deaminase (EC 3.5.4.26)
  genes: 30324.m000023, 29929.m004573
  H2O + H+ + 2,5-Diamino-6-(5'-phosphoribosylamino)-4-pyrimidineone => NH3 + 5-Amino-6--5-phosphoribosylaminouracil
5-amino-6-(5-phosphoribosylamino)uracil reductase (EC 1.1.1.193)
  genes: 30324.m000023, 29929.m004573
  NADP + 5-Amino-6--5-phosphoribitylaminouracil <=> NADPH + H+ + 5-Amino-6--5-phosphoribosylaminouracil
6,7-dimethyl-8-ribityllumazine synthase (EC 2.5.1.78)
  genes: 28623.m000404
  4--1-D-Ribitylamino-5-aminouracil + 3-4-dihydroxy-2-butanone4-phosphate => 2 H2O + Phosphate + 6-7-Dimethyl-8--1-D-ribityllumazine
Riboflavin synthase eubacterial/eukaryotic (EC 2.5.1.9)
  genes: 29983.m003196
  2 6-7-Dimethyl-8--1-D-ribityllumazine => Riboflavin + 4--1-D-Ribitylamino-5-aminouracil
Riboflavin kinase (EC 2.7.1.26)
  genes: 29933.m001421, 29682.m000592
  ATP + Riboflavin <=> ADP + FMN + H+
FMN adenylyltransferase (EC 2.7.7.2)
  genes: 30180.m001067
  ATP + FMN + H+ <=> PPi + FAD
FMN adenylyltransferase, type 2 eukaryotic (EC 2.7.7.2)
  genes: 30078.m002280
  ATP + FMN + H+ <=> PPi + FAD
FAD pyrophosphatase (EC 3.6.1.18)
  genes: 29613.m000368
  H2O + FAD => AMP + FMN + 2 H+
FMN hydrolase, high substrate specificity (EC 3.1.3.-)
  genes: 30199.m000880
  H2O + FMN => Phosphate + Riboflavin
3,4-dihydroxy-2-butanone 4-phosphate synthase (EC 4.1.99.12)
  genes: 28829.m000073, 29838.m001633, 28653.m000061
  D-Ribulose5-phosphate => Formate + H+ + 3-4-dihydroxy-2-butanone4-phosphate

PlantSEED subsystem: Riboflavin, FMN and FAD biosynthesis.
Class: Cofactors
MetaCyc pathways covered: flavin biosynthesis I (bacteria and plants)